Pathway: Terpenoid backbone biosynthesis - Oryctolagus cuniculus (rabbit)
KEGG pathway ocu00900
Organism: Oryctolagus cuniculus (rabbit) (Eukaryotes > Animals > Mammals > Lagomorpha)
Projected from a reference pathway through KEGG orthologs, so not all of it need apply to this organism.
Class: Metabolism > Metabolism of terpenoids and polyketides

Terpenoids, also known as isoprenoids, are a large class of natural products consisting of isoprene (C5) units. There are two biosynthetic pathways, the mevalonate pathway and the non-mevalonate pathway or the MEP/DOXP pathway, for the terpenoid building blocks: isopentenyl diphosphate (IPP) and dimethylallyl diphosphate (DMAPP). The action of prenyltransferases then generates higher-order building blocks: geranyl diphosphate (GPP), farsenyl diphosphate (FPP), and geranylgeranyl diphosphate (GGPP), which are the precursors of monoterpenoids (C10), sesquiterpenoids (C15), and diterpenoids (C20), respectively. Condensation of these building blocks gives rise to the precursors of sterols (C30) and carotenoids (C40). The MEP/DOXP pathway is absent in higher animals and fungi, but in green plants the MEP/DOXP and mevalonate pathways co-exist in separate cellular compartments. The MEP/DOXP pathway, operating in the plastids, is responsible for the formation of essential oil monoterpenes and linalyl acetate, some sesquiterpenes, diterpenes, and carotenoids and phytol. The mevalonate pathway, operating in the cytosol, gives rise to triterpenes, sterols, and most sesquiterpenes.

## C5 isoprenoid biosynthesis, mevalonate pathway (module M00095, complete in this genome)
Step 1: Acetyl-CoA <=> Acetoacetyl-CoA. 2 Acetyl-CoA <=> CoA + Acetoacetyl-CoA (R00238, EC 2.3.1.9). Catalysed by acetyl-CoA C-acetyltransferase: ACAT2 (100340500), ACAT1 (100350797).
Step 2: Acetoacetyl-CoA + Acetyl-CoA => (S)-3-Hydroxy-3-methylglutaryl-CoA. (S)-3-Hydroxy-3-methylglutaryl-CoA + CoA <=> Acetyl-CoA + H2O + Acetoacetyl-CoA (R01978, EC 2.3.3.10). Catalysed by hydroxymethylglutaryl-CoA synthase: HMGCS1 (100338744), HMGCS2 (100343479).
Step 3: (S)-3-Hydroxy-3-methylglutaryl-CoA => (R)-Mevalonate. (R)-Mevalonate + CoA + 2 NADP+ <=> (S)-3-Hydroxy-3-methylglutaryl-CoA + 2 NADPH + 2 H+ (R02082, EC 1.1.1.34). Catalysed by hydroxymethylglutaryl-CoA reductase (NADPH): HMGCR (100357791).
Step 4: (R)-Mevalonate => (R)-5-Phosphomevalonate. ATP + (R)-Mevalonate <=> ADP + (R)-5-Phosphomevalonate (R02245, EC 2.7.1.36). Catalysed by mevalonate kinase: MVK (100340365).
Step 5: (R)-5-Phosphomevalonate => (R)-5-Diphosphomevalonate. ATP + (R)-5-Phosphomevalonate <=> ADP + (R)-5-Diphosphomevalonate (R03245, EC 2.7.4.2). Catalysed by phosphomevalonate kinase: PMVK (100345598).
Step 6: (R)-5-Diphosphomevalonate => Isopentenyl diphosphate. ATP + (R)-5-Diphosphomevalonate <=> ADP + Orthophosphate + Isopentenyl diphosphate + CO2 (R01121, EC 4.1.1.33). Catalysed by diphosphomevalonate decarboxylase: MVD (127489164).
Step 7: Isopentenyl diphosphate <=> Dimethylallyl diphosphate (R01123, EC 5.3.3.2). Catalysed by isopentenyl-diphosphate Delta-isomerase: IDI1 (100343510), 100346274.

## C10-C20 isoprenoid biosynthesis, non-plant eukaryotes (module M00367, complete in this genome)
Step 1: Dimethylallyl diphosphate + Isopentenyl diphosphate => Geranyl diphosphate. Dimethylallyl diphosphate + Isopentenyl diphosphate <=> Diphosphate + Geranyl diphosphate (R01658, EC 2.5.1.1). Catalysed by farnesyl diphosphate synthase: FDPS (103350044); geranylgeranyl diphosphate synthase, type III: GGPS1 (100340259).
Step 2: Geranyl diphosphate + Isopentenyl diphosphate => trans,trans-Farnesyl diphosphate. Geranyl diphosphate + Isopentenyl diphosphate <=> Diphosphate + trans,trans-Farnesyl diphosphate (R02003, EC 2.5.1.10). Catalysed by farnesyl diphosphate synthase: FDPS; geranylgeranyl diphosphate synthase, type III: GGPS1.
Step 3: trans,trans-Farnesyl diphosphate + Isopentenyl diphosphate => Geranylgeranyl diphosphate. trans,trans-Farnesyl diphosphate + Isopentenyl diphosphate <=> Diphosphate + Geranylgeranyl diphosphate (R02061, EC 2.5.1.29). Catalysed by geranylgeranyl diphosphate synthase, type III: GGPS1.

## Further reactions
- trans,trans-Farnesyl diphosphate => ditrans,polycis-Polyprenyl diphosphate. trans,trans-Farnesyl diphosphate + n Isopentenyl diphosphate <=> ditrans,polycis-Polyprenyl diphosphate + n Diphosphate (R05556, EC 2.5.1.87). Catalysed by ditrans,polycis-polyprenyl diphosphate synthase: DHDDS (100358963); dehydrodolichyl diphosphate syntase complex subunit NUS1: NUS1 (100339242).
- trans,trans-Farnesyl diphosphate => all-trans-Decaprenyl diphosphate. trans,trans-Farnesyl diphosphate + 7 Isopentenyl diphosphate <=> all-trans-Decaprenyl diphosphate + 7 Diphosphate (R09249, EC 2.5.1.91). Catalysed by decaprenyl-diphosphate synthase subunit 1: PDSS1 (100350927); decaprenyl-diphosphate synthase subunit 2: PDSS2 (100342300).
- trans,trans-Farnesyl diphosphate => S-Farnesyl protein. trans,trans-Farnesyl diphosphate + Protein-cysteine <=> S-Farnesyl protein + Diphosphate (R09844, EC 2.5.1.58). Catalysed by protein farnesyltransferase subunit beta: 100341143, FNTB (100343931); protein farnesyltransferase/geranylgeranyltransferase type-1 subunit alpha: FNTA (100347188).
- S-Farnesyl protein => Protein C-terminal S-farnesyl-L-cysteine. S-Farnesyl protein + H2O <=> Protein C-terminal S-farnesyl-L-cysteine + Peptide (R09845, EC 3.4.24.84). Catalysed by STE24 endopeptidase: ZMPSTE24 (100339077); intramembrane prenyl-peptidase: RCE1 (100338882), 127484750.
- Protein C-terminal S-farnesyl-L-cysteine => Protein C-terminal S-farnesyl-L-cysteine methyl ester. S-Adenosyl-L-methionine + Protein C-terminal S-farnesyl-L-cysteine <=> S-Adenosyl-L-homocysteine + Protein C-terminal S-farnesyl-L-cysteine methyl ester (R04496, EC 2.1.1.100). Catalysed by protein-S-isoprenylcysteine O-methyltransferase: ICMT (100354959).
- Farnesylcysteine => 2-trans,6-trans-Farnesal. Farnesylcysteine + Oxygen + H2O <=> 2-trans,6-trans-Farnesal + L-Cysteine + Hydrogen peroxide (R09562, EC 1.8.3.5, 1.8.3.6). Catalysed by prenylcysteine oxidase / farnesylcysteine lyase: PCYOX1 (100354763).

## Compounds on the reference map, across all species
Pyruvate; Acetyl-CoA; D-Glyceraldehyde 3-phosphate; Isopentenyl diphosphate; Dimethylallyl diphosphate; Acetoacetyl-CoA; Geranyl diphosphate; Geranylgeranyl diphosphate; (S)-3-Hydroxy-3-methylglutaryl-CoA; (R)-Mevalonate; trans,trans-Farnesyl diphosphate; (R)-5-Phosphomevalonate; (2E,6E)-Farnesol; (R)-5-Diphosphomevalonate; all-trans-Hexaprenyl diphosphate; cis-1,4-Polyisoprene; 2-trans,6-trans-Farnesal; all-trans-Nonaprenyl diphosphate; all-trans-Octaprenyl diphosphate; all-trans-Heptaprenyl diphosphate; all-trans-Pentaprenyl diphosphate; Protein C-terminal S-farnesyl-L-cysteine; di-trans,poly-cis-Undecaprenyl diphosphate; Protein C-terminal S-farnesyl-L-cysteine methyl ester; Phytyl diphosphate; ditrans,polycis-Polyprenyl diphosphate; Polyprenol; 2-C-Methyl-D-erythritol 4-phosphate; 4-(Cytidine 5'-diphospho)-2-C-methyl-D-erythritol; 2-Phospho-4-(cytidine 5'-diphospho)-2-C-methyl-D-erythritol; 1-Deoxy-D-xylulose 5-phosphate; 2-C-Methyl-D-erythritol 2,4-cyclodiphosphate; 1-Hydroxy-2-methyl-2-butenyl 4-diphosphate; Isoprene; 2-cis,6-trans-Farnesyl diphosphate; all-trans-Decaprenyl diphosphate; trans,octacis-Decaprenyl diphosphate; Farnesylcysteine; 2-cis,6-cis-Farnesyl diphosphate; tritrans,heptacis-Undecaprenyl diphosphate; trans,polycis-Polyprenyl diphosphate; S-Farnesyl protein; trans,trans-Farnesyl phosphate; Isopentenyl phosphate; (R)-Mevalonate 3-phosphate; (R)-Mevalonate 3,5-bisphosphate; trans-Anhydromevalonate 5-phosphate

## Modules complete in this genome
- C10-C20 isoprenoid biosynthesis, non-plant eukaryotes (M00367)
- C5 isoprenoid biosynthesis, mevalonate pathway (M00095)

## Related pathways
- Glycolysis / Gluconeogenesis; Steroid biosynthesis; Ubiquinone and other terpenoid-quinone biosynthesis; Cysteine and methionine metabolism; N-Glycan biosynthesis

## References
- Lange BM and Ghassemian M. Genome organization in Arabidopsis thaliana: a survey for genes involved in isoprenoid and chlorophyll metabolism. Plant Mol Biol 51:925-48 (2003) doi:10.1023/A:1023005504702
- Saiki R et al. Characterization of solanesyl and decaprenyl diphosphate synthases in mice and humans. FEBS J 272:5606-22 (2005) doi:10.1111/j.1742-4658.2005.04956.x
- Sato M et al. The yeast RER2 gene, identified by endoplasmic reticulum protein localization mutations, encodes cis-prenyltransferase, a key enzyme in dolichol synthesis. Mol Cell Biol 19:471-83 (1999) PMID:9858571
- Vannice JC et al. Identification in Haloferax volcanii of phosphomevalonate decarboxylase and isopentenyl phosphate kinase as catalysts of the terminal enzyme reactions in an  archaeal alternate mevalonate pathway. J Bacteriol 196:1055-63 (2014) doi:10.1128/JB.01230-13
